Pathway: Ferroptosis - Nothoprocta perdicaria (Chilean tinamou)
KEGG pathway npd04216
Organism: Nothoprocta perdicaria (Chilean tinamou) (Eukaryotes > Animals > Birds > Palaeognathae)
Genes are placed on KEGG's reference pathway by orthology. The organism may not use every step.
Class: Cellular Processes > Cell growth and death

Interactions and regulation (reference wiring, genes placed by orthology)
RSL3 inhibits GPX4.
Fe3+ binds 112944900 [TF].
112944900 [TF] binds TFRC.
TFRC binds 112944900 [TF].
PCBP2 binds Fe2+.
VDAC2/VDAC3 indirectly activates Hydroxyl radical/Hydrogen peroxide.
CYBB indirectly activates Hydroxyl radical/Hydrogen peroxide.
Fe3+ binds FTH1.
NCOA4 binds FTH1.

Genes
HMOX1 (112958417): heme oxygenase 1 [K00510; EC 1.14.14.18]
FTH1 (112948013): ferritin heavy chain [K00522; EC 1.16.3.1]
SAT1 (112946748): diamine acetyltransferase 1 [K00657; EC 2.3.1.57]
ACSL1 (112942605): long-chain-fatty-acid--CoA ligase 1 isoform X1 [K01897; EC 6.2.1.3]
ACSL4 (112944555): long-chain-fatty-acid--CoA ligase 4 isoform X1 [K01897; EC 6.2.1.3]
ACSL3 (112947903): long-chain-fatty-acid--CoA ligase 3 [K01897; EC 6.2.1.3]
ACSL6 (112953087): long-chain-fatty-acid--CoA ligase 6 [K01897; EC 6.2.1.3]
ACSL5 (112956990): long-chain-fatty-acid--CoA ligase 5 [K01897; EC 6.2.1.3]
GPX4 (112946817): phospholipid hydroperoxide glutathione peroxidase [K05361; EC 1.11.1.12]
PRNP (112950853): major prion protein homolog [K05634]
TFRC (112952421): transferrin receptor protein 1 [K06503]
ATG7 (112953077): ubiquitin-like modifier-activating enzyme ATG7 isoform X1 [K08337]
ATG5 (112945119): autophagy protein 5 isoform X1 [K08339]
NCOA4 (112950482): nuclear receptor coactivator 4 [K09289]
STEAP3 (112960370): metalloreductase STEAP3 [K10142; EC 1.16.1.-]
MAP1LC3B (112949898): microtubule-associated proteins 1A/1B light chain 3B [K10435]
MAP1LC3A (112950033): microtubule-associated proteins 1A/1B light chain 3A isoform X1 [K10435]
MAP1LC3C (112952023): microtubule-associated proteins 1A/1B light chain 3C [K10435]
112956471: microtubule-associated proteins 1A/1B light chain 3C-like [K10435]
GCLC (112943152): glutamate--cysteine ligase catalytic subunit isoform X1 [K11204; EC 6.3.2.2]
GCLM (112946142): glutamate--cysteine ligase regulatory subunit [K11205]
PCBP2 (112952256): poly(rC)-binding protein 2 [K13162]
LPCAT3 (112945570): lysophospholipid acyltransferase 5 isoform X1 [K13515; EC 2.3.1.23, 2.3.1.-]
SLC40A1 (112942737): solute carrier family 40 member 1 [K14685]
SLC39A8 (112957308): solute carrier family 39 (zinc transporter), member 8 [K14714]
SLC39A14 (112949837): solute carrier family 39 (zinc transporter), member 14 [K14720]
112944900: ovotransferrin-like [K14736]
VDAC2 (112951455): voltage-dependent anion-selective channel protein 2 [K15040]
VDAC3 (112953854): voltage-dependent anion-selective channel protein 3 isoform X1 [K15041]
SLC11A2 (112952246): natural resistance-associated macrophage protein 2 [K21398]
CYBB (112954155): cytochrome b-245 heavy chain [K21421; EC 1.-.-.-]
GSS (112949605): glutathione synthetase [K21456; EC 6.3.2.3]
